Organism: Solanum lycopersicum
Source: MapMan bin assignment (PLAZA 5.0)

Genes assigned to this bin (1):
- NAOAT (N2-acetylornithine aminotransferase)

MapMan bin: Amino acid metabolism > biosynthesis > glutamate family > glutamate-derived amino acids > ornithine > N2-acetylornithine aminotransferase
Identifier: 4.1.1.1.1.4
Parent bin: Amino acid metabolism > biosynthesis > glutamate family > glutamate-derived amino acids > ornithine
